Upstream protein: A0A096MKC2
Organism: Rattus norvegicus (translated from human by orthology)
Modification: phosphorylation
Evidence: text mining, prediction, high-throughput screens or automatic expansion of pathway diagrams; not curated as such by hand; the effect may be indirect

Proteins and sites reported downstream:
1. Gria1: Ser863 [REACH; PMID 31609201]